Organism: Arabidopsis thaliana
Source: MapMan bin assignment (PLAZA 5.0)

Genes assigned to this bin (1):
- PDE338 (Nucleic acid-binding proteins superfamily)

MapMan bin: RNA processing > organelle machinery > post-transcriptional gene expression regulation > plastidial mRNA chaperone (RLSB/BSF)
Identifier: 16.11.5.1
Parent bin: RNA processing > organelle machinery > post-transcriptional gene expression regulation
